Hydrogen sulfide biosynthesis in Streptosporangium subroseum

Class: Sulfur metabolism. Proteins placed by automatic annotation (unreviewed entries).

Sub-pathway: sulfite from sulfate
Step 1 of 3: sulfate adenylyltransferase (EC 2.7.7.4). Genes: cysN (SAMN05216276_108228, A0A239P3M1)
  sulfate + ATP + H(+) = adenosine 5'-phosphosulfate + diphosphate [RHEA:18133]
Step 2 of 3: adenylyl-sulfate kinase (EC 2.7.1.25). Genes: cysC (SAMN05216276_10418, A0A239MGP3)
  adenosine 5'-phosphosulfate + ATP = 3'-phosphoadenylyl sulfate + ADP + H(+) [RHEA:24152]
